1-deoxy-D-xylulose 5-phosphate biosynthesis in Candidatus Pantoea carbekii

Class: Metabolic intermediate biosynthesis. Proteins placed by automatic annotation (unreviewed entries).

Sub-pathway: 1-deoxy-D-xylulose 5-phosphate from D-glyceraldehyde 3-phosphate and pyruvate
Step 1 of 1: 1-deoxy-D-xylulose-5-phosphate synthase (EC 2.2.1.7). Genes: dxs (HHS_08100, U3U701)
  D-glyceraldehyde 3-phosphate + pyruvate + H(+) = 1-deoxy-D-xylulose 5-phosphate + CO2 [RHEA:12605]
